A KEGG organism pathway
Organism: Mycolicibacterium frederiksbergense (Prokaryotes > Bacteria > Actinomycetota > Mycolicibacterium)
Derived from the reference map by orthology, which does not show that the pathway is active here.
Only part of this genome's gene assignments is listed here.

Reactions
L-Alanine => L-Alanyl-tRNA. ATP + L-Alanine + tRNA(Ala) <=> AMP + Diphosphate + L-Alanyl-tRNA (R03038, EC 6.1.1.7). Catalysed by alanyl-tRNA synthetase: alaS (EXE63_31055).
L-Asparaginyl-tRNA(Asn) => L-Aspartyl-tRNA(Asn). L-Asparaginyl-tRNA(Asn) + L-Glutamate + Orthophosphate + ADP <=> L-Aspartyl-tRNA(Asn) + L-Glutamine + ATP + H2O (R04212, EC 6.3.5.6). Catalysed by aspartyl-tRNA(Asn)/glutamyl-tRNA(Gln) amidotransferase subunit B: gatB (EXE63_04190); aspartyl-tRNA(Asn)/glutamyl-tRNA(Gln) amidotransferase subunit C: gatC (EXE63_04225).
Glutaminyl-tRNA => L-Glutamyl-tRNA(Gln). Glutaminyl-tRNA + L-Glutamate + Orthophosphate + ADP <=> L-Glutamyl-tRNA(Gln) + L-Glutamine + ATP + H2O (R03905, EC 6.3.5.7). Catalysed by aspartyl-tRNA(Asn)/glutamyl-tRNA(Gln) amidotransferase subunit B: gatB; aspartyl-tRNA(Asn)/glutamyl-tRNA(Gln) amidotransferase subunit C: gatC.
L-Lysine => L-Lysyl-tRNA. ATP + L-Lysine + tRNA(Lys) <=> AMP + Diphosphate + L-Lysyl-tRNA (R03658, EC 6.1.1.6). Catalysed by lysyl-tRNA synthetase, class II: lysS (EXE63_18430), lysX (EXE63_27510).
L-Phenylalanine => L-Phenylalanyl-tRNA(Phe). ATP + L-Phenylalanine + tRNA(Phe) <=> AMP + Diphosphate + L-Phenylalanyl-tRNA(Phe) (R03660, EC 6.1.1.20). Catalysed by phenylalanyl-tRNA synthetase alpha chain: pheS (EXE63_27575).
L-Serine => L-Seryl-tRNA(Ser). ATP + L-Serine + tRNA(Ser) <=> AMP + Diphosphate + L-Seryl-tRNA(Ser) (R03662, EC 6.1.1.11). Catalysed by seryl-tRNA synthetase: serS (EXE63_16580).
L-Tryptophan => L-Tryptophanyl-tRNA(Trp). ATP + L-Tryptophan + tRNA(Trp) <=> AMP + Diphosphate + L-Tryptophanyl-tRNA(Trp) (R03664, EC 6.1.1.2). Catalysed by tryptophanyl-tRNA synthetase: trpS (EXE63_08310).
L-Aspartate => L-Aspartyl-tRNA(Asp). tRNA(Asp) + L-Aspartate + ATP <=> L-Aspartyl-tRNA(Asp) + Diphosphate + AMP (R05577, EC 6.1.1.12). Catalysed by aspartyl-tRNA synthetase: aspS (EXE63_31150).
L-Serine => L-Seryl-tRNA(Sec). ATP + L-Serine + tRNA(Sec) <=> AMP + Diphosphate + L-Seryl-tRNA(Sec) (R08218, EC 6.1.1.11). Catalysed by seryl-tRNA synthetase: serS.

Other genes on the map
EXE63_14635: tRNA-Ile [K14227]

The pathway described above: Aminoacyl-tRNA biosynthesis - Mycolicibacterium frederiksbergense
KEGG pathway mfre00970
Class: Genetic Information Processing > Translation
